Pathway: Taurine and hypotaurine metabolism - Paucibacter sp. KCTC 42545
KEGG pathway pkt00430
Organism: Paucibacter sp. KCTC 42545 (Prokaryotes > Bacteria > Betaproteobacteria > Roseateles)
Genes are placed on KEGG's reference pathway by orthology. The organism may not use every step.
Only part of this genome's gene assignments is listed here.
Class: Metabolism > Metabolism of other amino acids

## Phosphate acetyltransferase-acetate kinase pathway, acetyl-CoA => acetate (module M00579, complete in this genome)
1. Acetyl-CoA <=> Acetyl phosphate. Acetyl-CoA + Orthophosphate <=> CoA + Acetyl phosphate (R00230, EC 2.3.1.8). Catalysed by phosphate acetyltransferase: AT984_01200.
2. Acetyl phosphate <=> Acetate. ATP + Acetate <=> ADP + Acetyl phosphate (R00315, EC 2.7.2.1). Catalysed by acetate kinase: AT984_01205.

## Further reactions
- L-Glutamate => 2-Oxoglutarate. L-Glutamate + NAD+ + H2O <=> 2-Oxoglutarate + Ammonia + NADH + H+ (R00243, EC 1.4.1.2). Catalysed by glutamate dehydrogenase: AT984_06335.
- Taurine => 5-L-Glutamyl-taurine. (5-L-Glutamyl)-peptide + Taurine <=> Peptide + 5-L-Glutamyl-taurine (R01687, EC 2.3.2.2). Catalysed by gamma-glutamyltranspeptidase / glutathione hydrolase: AT984_02555, AT984_05275.
- L-Alanine <=> Pyruvate. L-Alanine + NAD+ + H2O <=> Pyruvate + Ammonia + NADH + H+ (R00396, EC 1.4.1.1). Catalysed by alanine dehydrogenase: AT984_15625.

## Modules complete in this genome
- Phosphate acetyltransferase-acetate kinase pathway, acetyl-CoA => acetate (M00579)
